Organism: Coffea canephora
Source: MapMan bin assignment (PLAZA 5.0)

Genes assigned to this bin (1):
- Cc07_g02940

MapMan bin: Multi-process regulation > phosphatidylinositol and inositol phosphate system > biosynthesis > inositol phosphate kinase activities > bifunctional inositol pyrophosphate kinase and phosphatase (VIP)
Identifier: 27.5.1.5.5
Parent bin: Multi-process regulation > phosphatidylinositol and inositol phosphate system > biosynthesis > inositol phosphate kinase activities
